4 hydroxyphenylacetate catabolism in Leifsonia xyli 356 LXYL
Subsystem of EMBL GEMs Leifsonia xyli 356 LXYL, a genome-scale metabolic model of Leifsonia xyli 356 LXYL. It holds 7 reactions and 8 genes.
The model file names no subsystems; reactions are grouped by the subsystem or pathway that their identifiers have in BiGG, VMH, KEGG or MetaCyc, so a group may be only a fragment of its pathway.

1. 4 hydroxyphenylacetate 3 monooxygenase FADH2, EC 1.14.14.9
   FADH2 + O2 + 4-Hydroxyphenylacetate => FAD + H2O + 3-4-Dihydroxyphenylacetate  (cytosol)
   Genes: WP_048682189.1

2. 3 4 dihydroxyphenylacetate 2 3 dioxygenase, EC 1.13.11.15
   O2 + 3-4-Dihydroxyphenylacetate => H+ + 2-Hydroxy-5-carboxymethylmuconate-Semialdehyde  (cytosol)

3. 4 carboxy 2 hydroxymuconate 6 semialdehyde dehydrogenase, EC 1.2.1.60
   H2O + NAD+ + 2-Hydroxy-5-carboxymethylmuconate-Semialdehyde => 2 H+ + NADH + 5-Carboxymethyl-2-hydroxymuconate  (cytosol)
   Genes: WP_048683324.1

4. 4 hydroxyphenylacetate 3 monooxygenase nadh, EC 1.14.14.9
   H+ + NADH + O2 + 4-Hydroxyphenylacetate => H2O + NAD+ + 3-4-Dihydroxyphenylacetate  (cytosol)
   Genes: WP_048682189.1 or WP_048682198.1 or WP_048682279.1

5. 5 carboxy 2 oxohept 3 enedioate decarboxylation
   H+ + 5-Carboxy-2-oxohept-3-enedioate => CO2 + 2-Hydroxyhepta-2-4-dienedioate  (cytosol)
   Genes: WP_048678064.1 or WP_053089925.1

6. 2hh24dd hydratase
   H2O + 2-Hydroxyhepta-2-4-dienedioate => 4-Hydroxy-2-ketopimelate  (cytosol)
   Genes: WP_048683322.1

7. 4h2kpi Lyase, EC 4.1.2.52
   4-Hydroxy-2-ketopimelate => Pyruvate + Succinic semialdehyde  (cytosol)
   Genes: WP_048683318.1

Genes: WP_048683322.1, WP_048683318.1, WP_048682189.1, WP_048683324.1, WP_048682198.1, WP_048682279.1, WP_048678064.1, WP_053089925.1